GMP biosynthesis in Glaciihabitans arcticus

Class: Purine metabolism. Proteins placed by automatic annotation (unreviewed entries).

Sub-pathway: GMP from XMP (L-Gln route)
Step 1 of 1: GMP synthase (glutamine-hydrolyzing) (EC 6.3.5.2). Genes: guaA (EYE40_10420, A0A4V2JF18)
  XMP + L-glutamine + ATP + H2O = GMP + L-glutamate + AMP + diphosphate + 2 H(+) [RHEA:11680]
